Organism: Luteibacter anthropi. Proteins placed by automatic annotation (unreviewed entries).

Sub-pathway: sn-glycerol 3-phosphate from glycerol
Step 1 of 1: glycerol kinase (EC 2.7.1.30). Genes: glpK (HBF25_20405, A0A7X5UDZ5)
  glycerol + ATP = sn-glycerol 3-phosphate + ADP + H(+) [RHEA:21644]

Pathway: glycerol degradation via glycerol kinase pathway (polyol metabolism) in Luteibacter anthropi.
